# Glycerophospholipid metabolism - Kwoniella bestiolae
KEGG pathway kbi00564
Organism: Kwoniella bestiolae (Eukaryotes > Fungi > Basidiomycetes > Tremellomycetes)
Genes are placed on KEGG's reference pathway by orthology. The organism may not use every step.
Class: Metabolism > Lipid metabolism

Phosphatidylcholine (PC) biosynthesis, PE => PC (module M00091, complete in this genome):
Step 1: Phosphatidylethanolamine => Phosphatidyl-N-methylethanolamine. S-Adenosyl-L-methionine + Phosphatidylethanolamine <=> S-Adenosyl-L-homocysteine + Phosphatidyl-N-methylethanolamine (R02056, EC 2.1.1.17). Catalysed by phosphatidylethanolamine/phosphatidyl-N-methylethanolamine N-methyltransferase: I302_106469 (30210673); phosphatidylethanolamine N-methyltransferase: I302_108490 (30211533).
Step 2: Phosphatidyl-N-methylethanolamine => Phosphatidyl-N-dimethylethanolamine. S-Adenosyl-L-methionine + Phosphatidyl-N-methylethanolamine <=> S-Adenosyl-L-homocysteine + Phosphatidyl-N-dimethylethanolamine (R03424, EC 2.1.1.71). Catalysed by phosphatidylethanolamine/phosphatidyl-N-methylethanolamine N-methyltransferase: I302_106469.
Step 3: Phosphatidyl-N-dimethylethanolamine => Phosphatidylcholine. S-Adenosyl-L-methionine + Phosphatidyl-N-dimethylethanolamine <=> S-Adenosyl-L-homocysteine + Phosphatidylcholine (R01320, EC 2.1.1.71). Catalysed by phosphatidylethanolamine/phosphatidyl-N-methylethanolamine N-methyltransferase: I302_106469.

Phosphatidylethanolamine (PE) biosynthesis, PA => PS => PE (module M00093, complete in this genome):
Step 1: Phosphatidate => CDP-diacylglycerol. CTP + Phosphatidate <=> Diphosphate + CDP-diacylglycerol (R01799, EC 2.7.7.41). Catalysed by phosphatidate cytidylyltransferase: I302_100600 (30208373).
Step 2: CDP-diacylglycerol => Phosphatidylserine. CDP-diacylglycerol + L-Serine <=> CMP + Phosphatidylserine (R01800, EC 2.7.8.8). Catalysed by CDP-diacylglycerol---serine O-phosphatidyltransferase: I302_102199 (30205287).
Step 3: Phosphatidylserine => Phosphatidylethanolamine. Phosphatidylserine <=> Phosphatidylethanolamine + CO2 (R02055, EC 4.1.1.65). Catalysed by phosphatidylserine decarboxylase: I302_103081 (30206179), I302_100216 (30207988), I302_100823 (30208595), I302_107568 (30211091).

Phosphatidylcholine (PC) biosynthesis, choline => PC (module M00090, partly present):
Step 1: Choline => Choline phosphate. ATP + Choline <=> ADP + Choline phosphate (R01021, EC 2.7.1.32). Catalysed by choline kinase: I302_108351 (30211675).
Step 2: Choline phosphate => CDP-choline. CTP + Choline phosphate <=> Diphosphate + CDP-choline (R01890, EC 2.7.7.15). Catalysed by choline-phosphate cytidylyltransferase: I302_103391 (30206491).
Step 3: CDP-choline => Phosphatidylcholine. Reaction R01321. No gene is listed for this step.

Further reactions:
  CDP-ethanolamine => Phosphatidylethanolamine. CDP-ethanolamine + 1,2-Diacyl-sn-glycerol <=> CMP + Phosphatidylethanolamine (R02057, EC 2.7.8.1). Catalysed by ethanolaminephosphotransferase: I302_100923 (30208699).
  Phosphatidylcholine => Phosphatidate. Phosphatidylcholine + H2O <=> Phosphatidate + Choline (R01310, EC 3.1.4.4). Catalysed by phospholipase D1/2: I302_106421 (30210720), I302_108777 (30212313).
  Phosphatidate => 1,2-Diacyl-sn-glycerol. Phosphatidate + H2O <=> 1,2-Diacyl-sn-glycerol + Orthophosphate (R02239, EC 3.1.3.4). Catalysed by phosphatidate phosphatase LPIN: I302_102540 (30205627); diacylglycerol diphosphate phosphatase / phosphatidate phosphatase: I302_102960 (30206055), I302_101126 (30208901).
  1,2-Diacyl-sn-glycerol => Diacylglycerylhomoserine. 1,2-Diacyl-sn-glycerol + S-Adenosyl-L-methionine <=> Diacylglycerylhomoserine + 5'-Methylthioadenosine (R09072). Catalysed by betaine lipid synthase: I302_109048 (30212591).
  Diacylglycerylhomoserine => Diacylglyceryl-N,N,N-trimethylhomoserine. Diacylglycerylhomoserine + 3 S-Adenosyl-L-methionine <=> Diacylglyceryl-N,N,N-trimethylhomoserine + 3 S-Adenosyl-L-homocysteine (R09073). Catalysed by betaine lipid synthase: I302_109048.
  1,2-Diacyl-sn-glycerol => Phosphatidate. CTP + 1,2-Diacyl-sn-glycerol <=> CDP + Phosphatidate (R09944, EC 2.7.1.174). Catalysed by diacylglycerol kinase (CTP): I302_103126 (30206225).
  1-Acyl-sn-glycero-3-phosphocholine => Phosphatidylcholine. Acyl-CoA + 1-Acyl-sn-glycero-3-phosphocholine <=> CoA + Phosphatidylcholine (R01318, EC 2.3.1.23). Catalysed by lysophospholipid acyltransferase: I302_106040 (30209564).
  1-Acyl-sn-glycero-3-phosphocholine => sn-Glycero-3-phosphocholine. 1-Acyl-sn-glycero-3-phosphocholine + H2O <=> sn-Glycero-3-phosphocholine + Fatty acid (R02746, EC 3.1.1.5). Catalysed by lysophospholipid hydrolase: I302_106871 (30210262).
  sn-Glycero-3-phosphocholine => sn-Glycerol 3-phosphate + Choline. sn-Glycero-3-phosphocholine + H2O <=> Choline + sn-Glycerol 3-phosphate (R01030, EC 3.1.4.46). Catalysed by glycerophosphoryl diester phosphodiesterase: I302_108297 (30211734).
  sn-Glycerol 3-phosphate <=> Glycerone phosphate. sn-Glycerol 3-phosphate + NAD+ <=> Glycerone phosphate + NADH + H+ (R00842, EC 1.1.1.8). Catalysed by glycerol-3-phosphate dehydrogenase (NAD+): I302_104332 (30207439), I302_105732 (30209251).
  1-Acyl-sn-glycerol 3-phosphate => Phosphatidate. Phosphatidate + CoA <=> 1-Acyl-sn-glycerol 3-phosphate + Acyl-CoA (R02241, EC 2.3.1.51). Catalysed by lysophosphatidate acyltransferase: I302_103667 (30206771); lysophospholipid acyltransferase: I302_106040.
  sn-Glycerol 3-phosphate <=> Glycerone phosphate. sn-Glycerol 3-phosphate + FAD <=> Glycerone phosphate + FADH2 (R00848, EC 1.1.5.3). Catalysed by glycerol-3-phosphate dehydrogenase: I302_104121 (30207228).
  sn-Glycerol 3-phosphate => 1-Acyl-sn-glycerol 3-phosphate. sn-Glycerol 3-phosphate + Acyl-CoA <=> 1-Acyl-sn-glycerol 3-phosphate + CoA (R00851, EC 2.3.1.15). Catalysed by glycerol-3-phosphate O-acyltransferase / dihydroxyacetone phosphate acyltransferase: I302_104383 (30207490), I302_108298 (30211733).
  2-Acyl-sn-glycero-3-phosphocholine => sn-Glycero-3-phosphocholine. 2-Acyl-sn-glycero-3-phosphocholine + H2O <=> sn-Glycero-3-phosphocholine + Fatty acid (R02747, EC 3.1.1.5). Catalysed by lysophospholipase II: I302_101475 (30204557); lysophospholipid hydrolase: I302_106871.
  Phosphatidylethanolamine => Phosphatidate. Phosphatidylethanolamine + H2O <=> Ethanolamine + Phosphatidate (R02051, EC 3.1.4.4). Catalysed by phospholipase D1/2: I302_106421, I302_108777.
  1-Acyl-sn-glycero-3-phosphoethanolamine => sn-Glycero-3-phosphoethanolamine. 1-Acyl-sn-glycero-3-phosphoethanolamine + H2O <=> Fatty acid + sn-Glycero-3-phosphoethanolamine (R03416, EC 3.1.1.5). Catalysed by lysophospholipid hydrolase: I302_106871.
  sn-Glycero-3-phosphoethanolamine => Ethanolamine + sn-Glycerol 3-phosphate. sn-Glycero-3-phosphoethanolamine + H2O <=> Ethanolamine + sn-Glycerol 3-phosphate (R01470, EC 3.1.4.46). Catalysed by glycerophosphoryl diester phosphodiesterase: I302_108297.
  1-Acyl-sn-glycero-3-phosphoethanolamine => Phosphatidylethanolamine. Phosphatidylethanolamine + CoA <=> 1-Acyl-sn-glycero-3-phosphoethanolamine + Acyl-CoA (R04480, EC 2.3.1.23). Catalysed by lysophospholipid acyltransferase: I302_106040.
  2-Acyl-sn-glycero-3-phosphoethanolamine => sn-Glycero-3-phosphoethanolamine. 2-Acyl-sn-glycero-3-phosphoethanolamine + H2O <=> Fatty acid + sn-Glycero-3-phosphoethanolamine (R03417, EC 3.1.1.5). Catalysed by lysophospholipase II: I302_101475; lysophospholipid hydrolase: I302_106871.
  CDP-diacylglycerol => Phosphatidylglycerophosphate. CDP-diacylglycerol + sn-Glycerol 3-phosphate <=> CMP + Phosphatidylglycerophosphate (R01801, EC 2.7.8.5). Catalysed by CDP-diacylglycerol---glycerol-3-phosphate 3-phosphatidyltransferase: I302_104204 (30207312).
  Phosphatidylglycerol => 1,2-Diacyl-sn-glycerol + 1,2-Diacyl-sn-glycerol. Phosphatidylglycerol + H2O <=> 1,2-Diacyl-sn-glycerol + sn-Glycerol 3-phosphate (R02027, EC 3.1.4.-). Catalysed by phosphatidylglycerol phospholipase C: I302_101051 (30208826).
  CDP-diacylglycerol + Phosphatidylglycerol => Cardiolipin. Phosphatidylglycerol + CDP-diacylglycerol <=> Cardiolipin + CMP (R02030, EC 2.7.8.41). Catalysed by cardiolipin synthase (CMP-forming): I302_104561 (30207665).
  Cardiolipin => Monolysocardiolipin. Cardiolipin + H2O <=> Monolysocardiolipin + Fatty acid (R09038, EC 3.1.1.-). Catalysed by cardiolipin-specific phospholipase: I302_108670 (30212204).
  Monolysocardiolipin => Cardiolipin. Acyl-CoA + Monolysocardiolipin <=> CoA + Cardiolipin (R09037, EC 2.3.1.-). Catalysed by monolysocardiolipin acyltransferase: I302_105106 (30212792).
  CDP-diacylglycerol => 1-Phosphatidyl-D-myo-inositol. CDP-diacylglycerol + myo-Inositol <=> CMP + 1-Phosphatidyl-D-myo-inositol (R01802, EC 2.7.8.11). Catalysed by CDP-diacylglycerol--inositol 3-phosphatidyltransferase: I302_104051 (30207155).
  1-Acylglycerophosphoinositol => 1-Phosphatidyl-D-myo-inositol. Acyl-CoA + 1-Acylglycerophosphoinositol <=> CoA + 1-Phosphatidyl-D-myo-inositol (R09034, EC 2.3.1.-). Catalysed by lysophospholipid acyltransferase: I302_106040.
  1-Acyl-sn-glycero-3-phosphoserine => Phosphatidylserine. Acyl-CoA + 1-Acyl-sn-glycero-3-phosphoserine <=> CoA + Phosphatidylserine (R09035, EC 2.3.1.-). Catalysed by lysophospholipid acyltransferase: I302_106040.
  1-Acyl-sn-glycero-3-phosphoglycerol => Phosphatidylglycerol. Acyl-CoA + 1-Acyl-sn-glycero-3-phosphoglycerol <=> CoA + Phosphatidylglycerol (R09036, EC 2.3.1.-). Catalysed by lysophospholipid acyltransferase: I302_106040.

Other genes on the map:
  I302_102572 (30205658): (RefSeq) uncharacterized protein [K13333; EC 3.1.1.5]
  I302_102578 (30205664): (RefSeq) phospholipase B [K13333; EC 3.1.1.5]

Modules complete in this genome:
  Phosphatidylcholine (PC) biosynthesis, PE => PC (M00091)
  Phosphatidylethanolamine (PE) biosynthesis, PA => PS => PE (M00093)
